Ammonia assimilation cycle

Organism: Manihot esculenta
Source: Plant Reactome R-MES-1119443; GO: ammonia assimilation cycle (GO:0019676)

Inferred computationally, by protein orthology, from the curated rice pathway; names of forms and residue numbers follow that pathway's proteins.

Part of: Inorganic nutrients metabolism

Steps, following the curated links (steps without a link are placed after those that make their inputs):

Step 1: Formation of L-Gln from L-Glu in plastid
Inputs: ATP + L-Glu + NH3
Outputs: ADP + L-Gln + Pi
Location: plastid stroma
Catalysed by: LOC110611845, glutamine synthetase activity (EC 6.3.1.2)
Where:
  L-Glu = L-glutamate(1-)
  L-Gln = L-glutamine zwitterion
Next: step 2, step 3

Step 2: Conversion of L-Gln to L-Glu catalyzed by NADH-GOGAT
Inputs: NADH + H+ + 2OG + L-Gln
Outputs: NAD+ + L-Glu
Location: plastid stroma
Catalysed by: Homologues of glutamate synthase (NADH) [chloroplast stroma], glutamate synthase (NADH) activity (EC 1.4.1.14)
Where:
  2OG = 2-oxoglutarate(2-)
  Homologues of glutamate synthase (NADH) = any of LOC110630652, LOC110617349

Step 3: Conversion of L-Gln to L-Glu catalyzed by Fd-GOGAT
Inputs: 2OG + a reduced ferredoxin + L-Gln
Outputs: an oxidized ferredoxin + L-Glu
Location: plastid stroma
Catalysed by: LOC110622961 [chloroplast stroma], glutamate synthase (ferredoxin) activity (EC 1.4.7.1)

Step 4: Formation of L-Gln from L-Glu in cytosol
Inputs: NH3 + ATP + L-Glu
Outputs: ADP + L-Gln + Pi
Location: cytosol
Catalysed by: glutamate-ammonia ligase, glutamine synthetase activity (EC 6.3.1.2)
Where:
  glutamate-ammonia ligase = any of LOC110602694, Homologues of glutamate-ammonia ligase
  Homologues of glutamate-ammonia ligase = any of LOC110614029, LOC110599891
Leads on, in another pathway, to: L-glutamine+2-oxaloglutarate+ 2 reduced ferredoxins->2 L-glutamate+2 oxidized ferredoxins (in Glutamate biosynthesis V); glutamate synthesis (NADH dependent) plastidic (in Glutamate biosynthesis IV)

Genes (7): LOC110599891, LOC110602694, LOC110611845, LOC110614029, LOC110617349, LOC110622961, LOC110630652